Protein glycosylation in Zancudomyces culisetae

Class: Protein modification. Proteins placed by automatic annotation (unreviewed entries).

Member: dolichyl-phosphate-mannose--protein mannosyltransferase (EC 2.4.1.109). Genes: AX774_g7809 (A0A1R1PCT7), AX774_g7555 (A0A1R1PDU2), AX774_g5045 (A0A1R1PKP3), AX774_g2612 (A0A1R1PSB0)
  a di-trans,poly-cis-dolichyl beta-D-mannosyl phosphate + L-seryl-[protein] = 3-O-(alpha-D-mannosyl)-L-seryl-[protein] + a di-trans,poly-cis-dolichyl phosphate + H(+) [RHEA:17377]
  a di-trans,poly-cis-dolichyl beta-D-mannosyl phosphate + L-threonyl-[protein] = 3-O-(alpha-D-mannosyl)-L-threonyl-[protein] + a di-trans,poly-cis-dolichyl phosphate + H(+) [RHEA:53396]
Member: dolichyl-phosphate beta-D-mannosyltransferase (EC 2.4.1.83). Genes: AX774_g7949 (A0A1R1PCE8)
  a di-trans,poly-cis-dolichyl phosphate + GDP-alpha-D-mannose = a di-trans,poly-cis-dolichyl beta-D-mannosyl phosphate + GDP [RHEA:21184]
Member: dolichyl-diphosphooligosaccharide--protein glycotransferase (EC 2.4.99.18). Genes: AX774_g2565 (A0A1R1PSJ9)
  a di-trans,poly-cis-dolichyl diphosphooligosaccharide + L-asparaginyl-[protein] = N(4)-(oligosaccharide-(1->4)-N-acetyl-beta-D-glucosaminyl-(1->4)-N-acetyl-beta-D-glucosaminyl)-L-asparaginyl-[protein] + a di-trans,poly-cis-dolichyl diphosphate + H(+) [RHEA:22980]
Member: dolichyl-phosphate-mannose--protein mannosyltransferase (EC 2.4.1.109). Genes: AX774_g5799 (A0A1R1PIC1), AX774_g4292 (A0A1R1PMN4), AX774_g3434 (A0A1R1PQ23), AX774_g2491 (A0A1R1PSQ9), AX774_g2044 (A0A1R1PU37), AX774_g1957 (A0A1R1PUD2)
  a di-trans,poly-cis-dolichyl beta-D-mannosyl phosphate + L-threonyl-[protein] = 3-O-(alpha-D-mannosyl)-L-threonyl-[protein] + a di-trans,poly-cis-dolichyl phosphate + H(+) [RHEA:53396]
  a di-trans,poly-cis-dolichyl beta-D-mannosyl phosphate + L-seryl-[protein] = 3-O-(alpha-D-mannosyl)-L-seryl-[protein] + a di-trans,poly-cis-dolichyl phosphate + H(+) [RHEA:17377]
Other members. Genes: AX774_g5435 (A0A1R1PBW6), AX774_g7531 (A0A1R1PDM0), AX774_g6336 (A0A1R1PGY1), AX774_g6184 (A0A1R1PHG7), AX774_g5934 (A0A1R1PI51), AX774_g4672 (A0A1R1PLN9), AX774_g4332 (A0A1R1PMK1)
